Organism: Medicago truncatula
Source: MapMan bin assignment (PLAZA 5.0)

Glycinebetaine biosynthesis (4):
Medtr3g078490, Medtr3g078550, Medtr4g106510, Medtr4g127130

MapMan bin: Secondary metabolism > betaines
Identifier: 9.3
Parent bin: Secondary metabolism
Child terms with annotated genes: Secondary metabolism > betaines > glycinebetaine biosynthesis (4)
